Solute transport > channels > AMT family
Magnolia biondii, MapMan bin assignment (PLAZA 5.0)

Identifier: 24.3.4
Parent bin: Solute transport > channels
Child terms with annotated genes: Solute transport > channels > AMT family > ammonium transporter (AMT1) (2); Solute transport > channels > AMT family > ammonium transporter (AMT2/3) (11)

Solute transport > channels > AMT family > ammonium transporter (AMT1) (2):
MBI10_g26059_MAGBIO MBI14_g31688_MAGBIO

Solute transport > channels > AMT family > ammonium transporter (AMT2/3) (11):
- MBI01_g07126_MAGBIO
- MBI01_g37951_MAGBIO
- MBI01_g37952_MAGBIO
- MBI03_g18942_MAGBIO
- MBI03_g45001_MAGBIO
- MBI04_g38136_MAGBIO
- MBI05_g03614_MAGBIO
- MBI09_g01926_MAGBIO
- MBI11_g00105_MAGBIO
- MBI15_g28809_MAGBIO
- MBI16_g07668_MAGBIO
